Glycerolipid metabolism in Loxia curvirostra

Class: Lipid metabolism. Proteins placed by automatic annotation (unreviewed entries).

Member: diacylglycerol kinase (ATP) (EC 2.7.1.107). Genes: Dgkh (LOXCUR_R08738, A0A7K7IS36)
  a 1,2-diacyl-sn-glycerol + ATP = a 1,2-diacyl-sn-glycero-3-phosphate + ADP + H(+) [RHEA:10272]
  1,2-di-(9Z-octadecenoyl)-sn-glycerol + ATP = 1,2-di-(9Z-octadecenoyl)-sn-glycero-3-phosphate + ADP + H(+) [RHEA:40327]
Member: diacylglycerol kinase (ATP) (EC 2.7.1.107); alkylglycerol kinase (EC 2.7.1.93). Genes: Dgkq (LOXCUR_R11880, A0A7K7ICB4)
  a 1,2-diacyl-sn-glycerol + ATP = a 1,2-diacyl-sn-glycero-3-phosphate + ADP + H(+) [RHEA:10272]
  1,2-di-(9Z-octadecenoyl)-sn-glycerol + ATP = 1,2-di-(9Z-octadecenoyl)-sn-glycero-3-phosphate + ADP + H(+) [RHEA:40327]
  1-octadecanoyl-2-(5Z,8Z,11Z,14Z-eicosatetraenoyl)-sn-glycerol + ATP = 1-octadecanoyl-2-(5Z,8Z,11Z,14Z-eicosatetraenoyl)-sn-glycero-3-phosphate + ADP + H(+) [RHEA:40323]
  1-O-hexadecyl-2-acetyl-sn-glycerol + ATP = 1-O-hexadecyl-2-acetyl-sn-glycero-3-phosphate + ADP + H(+) [RHEA:41676]
  1-O-alkyl-2-acyl-sn-glycerol + ATP = 1-O-alkyl-2-acyl-sn-glycero-3-phosphate + ADP + H(+) [RHEA:44072]
  1-O-hexadecyl-sn-glycerol + ATP = 1-O-hexadecyl-sn-glycero-3-phosphate + ADP + H(+) [RHEA:41672]
  a 1-O-alkyl-sn-glycerol + ATP = a 1-O-alkyl-sn-glycero-3-phosphate + ADP + H(+) [RHEA:16937]
Member: diacylglycerol kinase (ATP) (EC 2.7.1.107). Genes: Dgke (LOXCUR_R10231, A0A7K7J2L8)
  a 1,2-diacyl-sn-glycerol + ATP = a 1,2-diacyl-sn-glycero-3-phosphate + ADP + H(+) [RHEA:10272]
  1,2-di-(9Z-octadecenoyl)-sn-glycerol + ATP = 1,2-di-(9Z-octadecenoyl)-sn-glycero-3-phosphate + ADP + H(+) [RHEA:40327]
  1-octadecanoyl-2-(9Z,12Z)-octadecadienoyl-sn-glycerol + ATP = 1-octadecanoyl-2-(9Z,12Z-octadecadienoyl)-sn-glycero-3-phosphate + ADP + H(+) [RHEA:40339]
  1,2-di-(5Z,8Z,11Z,14Z)-eicosatetraenoyl-sn-glycerol + ATP = 1,2-di-(5Z,8Z,11Z,14Z)-eicosatetraenoyl-sn-glycero-3-phosphate + ADP + H(+) [RHEA:40351]
  1-hexadecanoyl-2-(5Z,8Z,11Z,14Z-eicosatetraenoyl)-sn-glycerol + ATP = 1-hexadecanoyl-2-(5Z,8Z,11Z,14Z-eicosatetraenoyl)-sn-glycero-3-phosphate + ADP + H(+) [RHEA:40335]
  1-eicosanoyl-2-(5Z,8Z,11Z,14Z)-eicosatetraenoyl-sn-glycerol + ATP = 1-eicosanoyl-2-(5Z,8Z,11Z,14Z)-eicosatetraenoyl-sn-glycero-3-phosphate + ADP + H(+) [RHEA:40331]
  1,2-di-(9Z,12Z-octadecadienoyl)-sn-glycerol + ATP = 1,2-di-(9Z,12Z-octadecadienoyl)-sn-glycero-3-phosphate + ADP + H(+) [RHEA:40355]
Member: diacylglycerol kinase (ATP) (EC 2.7.1.107). Genes: Dgkd_0 (LOXCUR_R14803, A0A7K7INF7), Dgkd_1 (LOXCUR_R06611, A0A7K7JDQ9)
  1,2-di-(9Z-octadecenoyl)-sn-glycerol + ATP = 1,2-di-(9Z-octadecenoyl)-sn-glycero-3-phosphate + ADP + H(+) [RHEA:40327]
  a 1,2-diacyl-sn-glycerol + ATP = a 1,2-diacyl-sn-glycero-3-phosphate + ADP + H(+) [RHEA:10272]
Member: diacylglycerol kinase (ATP) (EC 2.7.1.107); ceramide kinase (EC 2.7.1.138); acylglycerol kinase (EC 2.7.1.94). Genes: Agk (LOXCUR_R09044, A0A7K7ISE6)
  1,2-di-(9Z-octadecenoyl)-sn-glycerol + ATP = 1,2-di-(9Z-octadecenoyl)-sn-glycero-3-phosphate + ADP + H(+) [RHEA:40327]
  a 1,2-diacyl-sn-glycerol + ATP = a 1,2-diacyl-sn-glycero-3-phosphate + ADP + H(+) [RHEA:10272]
  an N-acylsphing-4-enine + ATP = an N-acylsphing-4-enine 1-phosphate + ADP + H(+) [RHEA:17929]
  1-(9Z-octadecenoyl)-sn-glycerol + ATP = 1-(9Z-octadecenoyl)-sn-glycero-3-phosphate + ADP + H(+) [RHEA:41079]
  a 1-acyl-sn-glycerol + ATP = a 1-acyl-sn-glycero-3-phosphate + ADP + H(+) [RHEA:33747]
  1-(5Z,8Z,11Z,14Z-eicosatetraenoyl)-sn-glycerol + ATP = 1-(5Z,8Z,11Z,14Z-eicosatetraenoyl)-sn-glycero-3-phosphate + ADP + H(+) [RHEA:43328]
  a monoacylglycerol + ATP = a monoacyl-sn-glycero-3-phosphate + ADP + H(+) [RHEA:19293]
  a 2-acylglycerol + ATP = a 2-acyl-sn-glycerol 3-phosphate + ADP + H(+) [RHEA:39847]
  1-hexadecanoyl-sn-glycerol + ATP = 1-hexadecanoyl-sn-glycero-3-phosphate + ADP + H(+) [RHEA:43308]
  N-(hexanoyl)sphing-4-enine + ATP = N-hexanoylsphing-4-enine 1-phosphate + ADP + H(+) [RHEA:43312]
  2-(5Z,8Z,11Z,14Z-eicosatetraenoyl)-glycerol + ATP = 2-(5Z,8Z,11Z,14Z-eicosatetraenoyl)-sn-glycero-3-phosphate + ADP + H(+) [RHEA:43316]
Member: diacylglycerol kinase (ATP) (EC 2.7.1.107). Genes: Dgkz (LOXCUR_R10405, A0A7K7IP20), Dgki (LOXCUR_R09043, A0A7K7ISG4)
  1,2-di-(9Z-octadecenoyl)-sn-glycerol + ATP = 1,2-di-(9Z-octadecenoyl)-sn-glycero-3-phosphate + ADP + H(+) [RHEA:40327]
  a 1,2-diacyl-sn-glycerol + ATP = a 1,2-diacyl-sn-glycero-3-phosphate + ADP + H(+) [RHEA:10272]
  1-octadecanoyl-2-(5Z,8Z,11Z,14Z-eicosatetraenoyl)-sn-glycerol + ATP = 1-octadecanoyl-2-(5Z,8Z,11Z,14Z-eicosatetraenoyl)-sn-glycero-3-phosphate + ADP + H(+) [RHEA:40323]
Member: diacylglycerol kinase (ATP) (EC 2.7.1.107). Genes: Dgkb_0 (LOXCUR_R12530, A0A7K7J174)
  1,2-di-(9Z-octadecenoyl)-sn-glycerol + ATP = 1,2-di-(9Z-octadecenoyl)-sn-glycero-3-phosphate + ADP + H(+) [RHEA:40327]
  a 1,2-diacyl-sn-glycerol + ATP = a 1,2-diacyl-sn-glycero-3-phosphate + ADP + H(+) [RHEA:10272]
  1-octadecanoyl-2-(5Z,8Z,11Z,14Z-eicosatetraenoyl)-sn-glycerol + ATP = 1-octadecanoyl-2-(5Z,8Z,11Z,14Z-eicosatetraenoyl)-sn-glycero-3-phosphate + ADP + H(+) [RHEA:40323]
  1,2-didecanoyl-sn-glycerol + ATP = 1,2-didecanoyl-sn-glycero-3-phosphate + ADP + H(+) [RHEA:43428]
